Organism: Moraxella pluranimalium. Proteins placed by automatic annotation (unreviewed entries).

Sub-pathway: D-ribose 5-phosphate from D-ribulose 5-phosphate (non-oxidative stage)
Step 1 of 1: ribose-5-phosphate isomerase (EC 5.3.1.6). Genes: rpiA (B0680_04435, A0A1T0CR29)
  aldehydo-D-ribose 5-phosphate = D-ribulose 5-phosphate [RHEA:14657]

Sub-pathway: D-glyceraldehyde 3-phosphate and beta-D-fructose 6-phosphate from D-ribose 5-phosphate and D-xylulose 5-phosphate (non-oxidative stage)
Step 2 of 3: transaldolase (EC 2.2.1.2). Genes: B0680_03080 (A0A1T0CRY7)
  D-sedoheptulose 7-phosphate + D-glyceraldehyde 3-phosphate = D-erythrose 4-phosphate + beta-D-fructose 6-phosphate [RHEA:17053]

Pathway: pentose phosphate pathway (carbohydrate degradation) in Moraxella pluranimalium.
